Bacterial chemotaxis - Luteibacter rhizovicinus DSM 16549
KEGG pathway lrz02030
Organism: Luteibacter rhizovicinus DSM 16549 (Prokaryotes > Bacteria > other Gammaproteobacteria > Luteibacter)
The steps and any description are KEGG's general ones. This genome's genes are matched to them by orthology.
Class: Cellular Processes > Cell motility

Interactions and regulation (reference wiring, genes placed by orthology)
BJI69_13440 [cheA]/BJI69_01895 [cheA] activates BJI69_13435 [cheY]/BJI69_01905 [cheY], BJI69_13465 [cheB]/BJI69_02605 [cheB] and BJI69_02090 [cheV] by phosphorylation.
BJI69_13465 [cheB]/BJI69_02605 [cheB] activates and inhibits BJI69_04130 [mcp] group (BJI69_04130 [mcp], BJI69_09010 [mcp], BJI69_13470 [mcp], BJI69_18615 [mcp], BJI69_02095 [mcp], BJI69_06395 [mcp], BJI69_11795 [mcp], BJI69_08080 [tsr]) by demethylation.
BJI69_04130 [mcp] group activates the complex of BJI69_01870 [cheW]/BJI69_13445 [cheW]/BJI69_01875 [cheW] + BJI69_13440 [cheA]/BJI69_01895 [cheA].
BJI69_13435 [cheY]/BJI69_01905 [cheY] acts indirectly on the complex of BJI69_01955 [fliN] + BJI69_01960 [fliM] + BJI69_01990 [fliG].
The complex of BJI69_01955 [fliN] + BJI69_01960 [fliM] + BJI69_01990 [fliG] acts indirectly on the complex of motC/BJI69_02760 [motA] + BJI69_01885 [motB].
BJI69_13460 [cheD] activates BJI69_04130 [mcp] group.
BJI69_13455 [cheR]/BJI69_02600 [cheR]/BJI69_19220 [cheR] activates and inhibits BJI69_04130 [mcp] group by methylation.
BJI69_01900 [cheZ] inhibits BJI69_13435 [cheY]/BJI69_01905 [cheY] by dephosphorylation.
BJI69_01955 [fliN] inhibits BJI69_13435 [cheY]/BJI69_01905 [cheY] by dephosphorylation.
D-Ribose activates BJI69_07340 [rbsB].
Serine activates BJI69_08080 [tsr].
BJI69_08080 [tsr] activates the complex of BJI69_01870 [cheW]/BJI69_13445 [cheW]/BJI69_01875 [cheW] + BJI69_13440 [cheA]/BJI69_01895 [cheA].

Genes
BJI69_04130: hypothetical protein [K03406]
BJI69_09010: chemotaxis protein [K03406]
BJI69_13470: chemotaxis protein [K03406]
BJI69_18615: chemotaxis protein [K03406]
BJI69_02095: hypothetical protein [K03406]
BJI69_06395: histidine kinase [K03406]
BJI69_11795: hypothetical protein [K03406]
BJI69_08080: hypothetical protein [K05874]
BJI69_07340: D-ribose ABC transporter substrate-binding protein [K10439]
BJI69_13440: chemotaxis protein CheA [K03407; EC 2.7.13.3]
BJI69_01895: chemotaxis protein CheA [K03407; EC 2.7.13.3]
BJI69_01870: hypothetical protein [K03408]
BJI69_13445: chemotaxis protein CheW [K03408]
BJI69_01875: hypothetical protein [K03408]
BJI69_13435: response regulator [K03413]
BJI69_01905: response regulator [K03413]
BJI69_01900: chemotaxis protein CheZ [K03414]
BJI69_13465: chemotaxis response regulator protein-glutamate methylesterase [K03412; EC 3.1.1.61, 3.5.1.44]
BJI69_02605: hypothetical protein [K03412; EC 3.1.1.61, 3.5.1.44]
BJI69_02090: chemotaxis protein [K03415]
BJI69_13460: chemotaxis protein CheD [K03411; EC 3.5.1.44]
BJI69_13455: chemotaxis protein CheR [K00575; EC 2.1.1.80]
BJI69_02600: chemotaxis protein CheR [K00575; EC 2.1.1.80]
BJI69_19220: chemotaxis protein CheR [K00575; EC 2.1.1.80]
BJI69_01990: flagellar motor switch protein FliG [K02410]
BJI69_01960: flagellar motor switch protein FliM [K02416]
BJI69_01955: flagellar motor switch protein FliN [K02417]
motC (BJI69_01890): flagellar motor protein [K02556]
BJI69_02760: flagellar motor stator protein MotA [K02556]
BJI69_01885: hypothetical protein [K02557]
